Organism: Zea mays
Source: CornCyc table of 20230103 (computationally predicted pathway/genome database)

Reaction steps:
1. 2-phenylethanol + acetyl-CoA => phenylethyl acetate + coenzyme A (EC 2.3.1.224)
   enzyme: phenylethanol acetyltransferase, encoded by Zm00001eb089190

Genes (1): Zm00001eb089190

The pathway described above is: phenylethyl acetate biosynthesis

Identifier: PWY-7075
Pathway class: Aromatic Compound Biosynthesis; Aroma Compound Biosynthesis; Metabolite Interconversion
Linked pathways: 2-phenylethanol -> phenylethanol biosynthesis
Expected taxonomic range: Spermatophyta
Expected taxonomic range: Spermatophyta
References: PMID 15326281, 15862098, 12692346, 16525891, 13058402, 16845703

Summary (from the reference record of this pathway):
Phenylethyl acetate has been found in a number of plants and belongs to the major group of volatile esters which define scent in flowering plants. The many volatiles that determine the composition of scent in plants are biosynthesized by a relatively small number of enzymes [PMID 15326281] which belong to basically three gene families: O-methyltransferases, acyltransferases and terpene synthases [PMID 15862098]. Acetyltransferases generally express activities towards a broader substrate spectrum; the ones which specifically acetylate 2-phenylethanol have been identified in the genus Rosa [PMID 12692346], Petunia [PMID 16525891] and Cucumis. However, to determine their role with certainty in vivo is difficult and often remains to be elucidated. It has been proposed that the specificity of acetyltransferases may be dependent on the availability of substrates and that the preferred substrates ascertained in vitro may not be consistent with the in vivo 'natural' substrate of the acetyltransferase [PMID 16525891]. The corresponding esterases which would convert phenylethyl acetate back to 2-phenylethanol still remain to be determined. However, enzymes expressing activities towards similar compounds like 1-phenylethyl acetate or phenyl acetate [PMID 13058402] in plants and microorganisms [PMID 16845703] have already been reported.
